Pathway: DNA replication - Spiroplasma phoeniceum
KEGG pathway sphh03030
Organism: Spiroplasma phoeniceum (Prokaryotes > Bacteria > Mycoplasmatota > Spiroplasma)
Derived from the reference map by orthology, which does not show that the pathway is active here.
Class: Genetic Information Processing > Replication and repair

Genes:
- SDAV_00571: DNA polymerase III subunit alpha (PolC) [K03763; EC 2.7.7.7]
- dnaX (SDAV_007): DNA polymerase III gamma/tau subunits [K02343; EC 2.7.7.7]
- holB (SDAV_0011): DNA polymerase III subunit delta' [K02341; EC 2.7.7.7]
- SDAV_00953: DNA polymerase III subunit delta [K02340; EC 2.7.7.7]
- dnaN (SDAV_002): DNA polymerase III subunit beta [K02338; EC 2.7.7.7]
- SDAV_00849: replicative DNA helicase [K02314; EC 5.6.2.3]
- SDAV_00567: putative DNA primase [K02316; EC 2.7.7.101]
- SDAV_001171: putative single-strand DNA-binding protein [K03111]
- SDAV_001192: putative single-strand binding protein SSB [K03111]
- SDAV_001235: putative single-strand binding protein SSB [K03111]
- SDAV_002076: putative single-strand binding protein SSB [K03111]
- SDAV_002105: putative single-strand binding protein SSB [K03111]
- SDAV_00772: putative single-strand binding protein SSB [K03111]
- SDAV_002143: putative single-strand binding protein SSB [K03111]
- SDAV_0073: putative single-strand binding protein SSB [K03111]
- SDAV_00981: putative single-strand binding protein SSB [K03111]
- SDAV_00214: putative single-strand binding protein SSB [K03111]
- SDAV_001650: ribonuclease HIII [K03471; EC 3.1.26.4]
- SDAV_002221: DNA polymerase I [K02335; EC 2.7.7.7]
- SDAV_002036: NAD-dependent DNA ligase [K01972; EC 6.5.1.2]
